ketolysis in Microchloropsis gaditana
Subsystem of 16bestgem Nannochloropsis gaditana, a genome-scale metabolic model of Microchloropsis gaditana. It holds 3 reactions and 19 genes.

1. 3-hydroxybutyrate dehydrogenase
   NAD+ + (R)-3-hydroxybutanoate ⇌ acetoacetate + NADH + H+  (cytosol)
   Genes: (Naga_100002g151 and Naga_100641g4 and Naga_100002g152) or (Naga_100001g46 and Naga_100001g45 and Naga_100001g51) or (Naga_100002g152) or (Naga_100039g20) or (Naga_100002g151) or (Naga_100073g11)

2. Succinyl-CoA:3-oxo-acid CoA-transferase
   succinyl-CoA + acetoacetate ⇌ succinate + acetoacetyl-CoA  (cytosol)
   Genes: Naga_101253g2 and Naga_100584g5

3. 3-ketoacyl- thiolase peroxisomal
   2 acetyl-CoA ⇌ acetoacetyl-CoA + CoA  (cytosol)
   Genes: (Naga_102524g1) or (Naga_100466g3) or (Naga_100746g2) or (Naga_100076g17) or (Naga_100042g8) or (Naga_100017g80 and Naga_100569g6) or (Naga_100019g10) or (Naga_100011g23)

Genes: Naga_100002g151, Naga_100641g4, Naga_100002g152, Naga_100001g46, Naga_100001g45, Naga_100001g51, Naga_100039g20, Naga_100073g11, Naga_102524g1, Naga_100466g3, Naga_100746g2, Naga_100076g17, Naga_100042g8, Naga_100017g80, Naga_100569g6, Naga_100019g10, Naga_100011g23, Naga_101253g2, Naga_100584g5